# Amino acid metabolism > biosynthesis > shikimate family > tryptophan > tryptophan synthase heterodimer > subunit beta

Organism: Sorghum bicolor
Source: MapMan bin assignment (PLAZA 5.0)

Genes assigned to this bin (1):
- LOC8067797 (tryptophan synthase beta chain 1)

Identifier: 4.1.5.3.5.2
Parent bin: Amino acid metabolism > biosynthesis > shikimate family > tryptophan > tryptophan synthase heterodimer
